Phosphatidylethanolamine biosynthesis in Ailuropoda melanoleuca

Class: Phospholipid metabolism. Proteins placed by automatic annotation (unreviewed entries).

Sub-pathway: phosphatidylethanolamine from CDP-diacylglycerol
Step 2 of 2: phosphatidylserine decarboxylase (EC 4.1.1.65). Genes: PISD (G1LKC4)
  a 1,2-diacyl-sn-glycero-3-phospho-L-serine + H(+) = a 1,2-diacyl-sn-glycero-3-phosphoethanolamine + CO2 [RHEA:20828]

Sub-pathway: phosphatidylethanolamine from ethanolamine
Step 2 of 3: ethanolamine-phosphate cytidylyltransferase (EC 2.7.7.14). Genes: PCYT2 (G1MGG1)
  phosphoethanolamine + CTP + H(+) = CDP-ethanolamine + diphosphate [RHEA:24592]

Not placed at a step:
Other members. Genes: PCYT2 (A0A7N5KMG4), PISD (A0A7N5P0K6)
